# Nucleotide metabolism > purines > extracellular ATP > adenine uptake transporter (AZG)

Organism: Olea europaea
Source: MapMan bin assignment (PLAZA 5.0)

Genes assigned to this bin (5):
Oeu020110.1, Oeu036028.1, Oeu036531.1, Oeu044158.1, Oeu044607.1

Identifier: 6.1.6.5
Parent bin: Nucleotide metabolism > purines > extracellular ATP
